Organism: Polaribacter filamentus. Proteins placed by automatic annotation (unreviewed entries).

Member: glycerol-3-phosphate dehydrogenase [NAD(P)(+)] (EC 1.1.1.94); glycerol-3-phosphate dehydrogenase (NAD(+)) (EC 1.1.1.8). Genes: gpsA (BST83_01750, A0A2S7KYN2)
  sn-glycerol 3-phosphate + NAD(+) = dihydroxyacetone phosphate + NADH + H(+) [RHEA:11092]
  sn-glycerol 3-phosphate + NADP(+) = dihydroxyacetone phosphate + NADPH + H(+) [RHEA:11096]

Pathway: glycerophospholipid metabolism (membrane lipid metabolism) in Polaribacter filamentus.
